One subsystem of Gut microbiome atlas model msp_0988, a genome-scale metabolic model of unclassified Oscillibacter (metagenomic species pangenome msp_0988): 6 reactions.
The model file names no subsystems; reactions are grouped by the subsystem or pathway that their identifiers have in BiGG, VMH, KEGG or MetaCyc, so a group may be only a fragment of its pathway.

1. Formate:NAD+ oxidoreductase, EC 1.2.1.2
   NAD + Formate → NADH + CO2  (cytosol)

2. glycine synthase, EC 2.1.2.10
   NAD + Glycine + Tetrahydrofolate ⇌ NADH + CO2 + NH3 + 5-10-Methylenetetrahydrofolate  (cytosol)

3. glycolaldehyde:NAD+ oxidoreductase, EC 1.2.1.21
   H2O + NAD + Glycolaldehyde → NADH + 2 H+ + Glycolate  (cytosol)

4. (S)-2-Hydroxy-acid:oxygen 2-oxidoreductase, EC 1.1.3.15
   O2 + Glycolate → H2O2 + Glyoxalate  (cytosol)

5. Glycolate:NADP+ oxidoreductase, EC 1.1.1.79, 1.1.1.26
   NADPH + Glyoxalate + H+ → NADP + Glycolate  (cytosol)

6. 2-Phosphoglycolate phosphohydrolase, EC 3.1.3.18
   H2O + 2-Phosphoglycolate → Phosphate + H+ + Glycolate  (cytosol)

Subsystem: Glyoxylate and dicarboxylate metabolism